glycine biosynthesis II in Enterocloster clostridioformis
Subsystem of YL32 (AGStecher/OMM12-Resource), a genome-scale metabolic model of Enterocloster clostridioformis. It holds 10 reactions and 5 genes.

reaction | equation | compartment | EC | gene rule | PMID
pyruvate:NAD+ 2-oxidoreductase (CoA-acetylating) | Pyruvate + NAD + CoA -> CO2 + NADH + Acetyl-CoA | cytosol | 1.8.1.4, 1.6.4.3 | QQR02908_1 or QQR03631_1 | -
glycine synthase | NAD + Glycine + Tetrahydrofolate -> CO2 + NADH + NH3 + 5-10-Methylenetetrahydrofolate | cytosol | 1.4.4.2 | (QQR03633_1 and QQR03634_1) or QQR02908_1 or QQR03631_1 or QQR03636_1 | -
Dihydrolipoamide:NAD+ oxidoreductase | NAD + Dihydrolipoamide <-> H+ + NADH + Lipoamide | cytosol | 1.8.1.4, 1.6.4.3 | QQR02908_1 or QQR03631_1 | -
2-oxoadipate dehydrogenase complex | H+ + NAD + CoA + 2-Oxoadipate -> CO2 + NADH + Glutaryl-CoA | cytosol | 1.8.1.4, 1.6.4.3 | QQR02908_1 or QQR03631_1 | -
S-Aminomethyldihydrolipoylprotein:(6S)-tetrahydrofolate aminomethyltransferase (ammonia-forming) | H2O + 5-10-Methenyltetrahydrofolate <-> H+ + 5-Formyltetrahydrofolate | cytosol | 2.1.2.10 | QQR03636_1 | -
2-Oxoglutarate dehydrogenase complex | NAD + 2-Oxoglutarate + CoA -> CO2 + NADH + Succinyl-CoA | cytosol | 1.8.1.4, 1.6.4.3 | QQR02908_1 or QQR03631_1 | -
enzyme N6-(dihydrolipoyl)lysine:NAD+ oxidoreductase | NAD + Dihydrolipoamide-E <-> H+ + NADH + Enzyme N6-(lipoyl)lysine | cytosol | 1.8.1.4, 1.6.4.3 | QQR02908_1 or QQR03631_1 | -
glycine:lipoylprotein oxidoreductase (decarboxylating and acceptor-aminomethylating) | H+ + Glycine + Lipoylprotein <-> CO2 + S-Aminomethyldihydrolipoylprotein | cytosol | 1.4.4.2 | QQR03633_1 and QQR03634_1 | -
S-aminomethyldihydrolipoylprotein:(6S)-tetrahydrofolate aminomethyltransferase (ammonia-forming) | Tetrahydrofolate + S-Aminomethyldihydrolipoylprotein -> NH3 + 5-10-Methylenetetrahydrofolate + Dihydrolipolprotein | cytosol | 2.1.2.10 | QQR03636_1 | -
dihydrolipoylprotein:NAD+ oxidoreductase | NAD + Dihydrolipolprotein <-> H+ + NADH + Lipoylprotein | cytosol | 1.8.1.4, 1.6.4.3 | QQR02908_1 or QQR03631_1 | -